AGORA2 Gemella sanguinis ATCC700632: Exchange/demand reaction
Organism: Gemella sanguinis ATCC700632
127 reactions and 110 genes.
Reactions are grouped by the subsystem they have in other AGORA2 strains.

reaction | equation | compartment | EC | gene rule | PMID
Demand for ATP, Cytosolic | ATP + H2O → ADP + H+ + phosphate | cytoplasm | - | - | -
DNA replication | → DNA replication | cytoplasm | - | unknown gene and (g.241224.CDS.396 or g.241224.CDS.468) and (g.241224.CDS.1195 or g.241224.CDS.784) and g.241224.CDS.90 and g.241224.CDS.783 and g.241224.CDS.1286 and (g.241224.CDS.40 or g.241224.CDS.1436) and g.241224.CDS.1552 and g.241224.CDS.1037 and g.241224.CDS.1586 and unknown gene and g.241224.CDS.360 and g.241224.CDS.374 and g.241224.CDS.1456 and g.241224.CDS.746 and g.241224.CDS.868 and g.241224.CDS.523 and (g.241224.CDS.161 or g.241224.CDS.988) and g.241224.CDS.149 and g.241224.CDS.605 and g.241224.CDS.545 and g.241224.CDS.1516 and unknown gene | -
Protein biosynthesis | → Protein biosynthesis | cytoplasm | - | unknown gene and g.241224.CDS.1285 and g.241224.CDS.364 and g.241224.CDS.538 and g.241224.CDS.1133 and g.241224.CDS.1259 and g.241224.CDS.890 and g.241224.CDS.312 and g.241224.CDS.1483 and g.241224.CDS.683 and g.241224.CDS.1620 and g.241224.CDS.294 and g.241224.CDS.1019 and g.241224.CDS.1352 and g.241224.CDS.1638 and g.241224.CDS.553 and g.241224.CDS.337 and g.241224.CDS.1160 and g.241224.CDS.1217 and g.241224.CDS.1636 and g.241224.CDS.1339 and g.241224.CDS.1351 and g.241224.CDS.716 and g.241224.CDS.633 and g.241224.CDS.1493 and g.241224.CDS.1012 and g.241224.CDS.1466 and g.241224.CDS.1147 and g.241224.CDS.280 and g.241224.CDS.189 and g.241224.CDS.245 and g.241224.CDS.1553 and g.241224.CDS.638 and g.241224.CDS.1246 and g.241224.CDS.1191 and unknown gene and g.241224.CDS.769 and g.241224.CDS.1201 and g.241224.CDS.525 and g.241224.CDS.564 and g.241224.CDS.900 and g.241224.CDS.838 and g.241224.CDS.1393 and g.241224.CDS.215 and g.241224.CDS.1453 and g.241224.CDS.1629 and g.241224.CDS.1072 and g.241224.CDS.177 and g.241224.CDS.512 and g.241224.CDS.1055 and g.241224.CDS.1382 and g.241224.CDS.44 and g.241224.CDS.908 and g.241224.CDS.1269 and g.241224.CDS.191 and g.241224.CDS.1270 and g.241224.CDS.1274 and g.241224.CDS.1523 and g.241224.CDS.1029 and g.241224.CDS.1260 and g.241224.CDS.596 and g.241224.CDS.529 and g.241224.CDS.1582 and g.241224.CDS.1277 and g.241224.CDS.170 and g.241224.CDS.451 and g.241224.CDS.1198 and g.241224.CDS.1528 and unknown gene and g.241224.CDS.150 and g.241224.CDS.379 and g.241224.CDS.901 and g.241224.CDS.872 and g.241224.CDS.513 and g.241224.CDS.741 and g.241224.CDS.1534 and g.241224.CDS.510 | -
RNA transcription | → RNA transcription | cytoplasm | - | g.241224.CDS.809 and g.241224.CDS.742 and g.241224.CDS.1190 and g.241224.CDS.1626 and unknown genes and g.241224.CDS.338 and g.241224.CDS.804 and g.241224.CDS.922 and (g.241224.CDS.1253 or g.241224.CDS.437) and g.241224.CDS.831 and g.241224.CDS.464 and g.241224.CDS.1385 | -
Boundary reactions, cytoplasm, leaves the system: 5-Methylthio-D-ribose; L-homocysteine; teichuronic acid (GlcA + GalNac, 45 repeating unit).
Boundary reactions, cytoplasm, both ways: 4,5-dihydroxy-2,3-pentanedione; Produced biomass; Peptidoglycan polymer (n-1 subunits).
Boundary reactions, extracellular, both ways: meso-2,6-Diaminoheptanedioate; L-dopa; 3-methyl-2-oxopentanoate; 5-hydroxy-L-tryptophan; Acetate; Acetaldehyde; N-acetyl-D-glucosamine; (R)-Acetoin; D-alanine; L-alanine; L-alanyl-L-aspartate; L-alanyl-L-glutamine; L-alanyl-L-glutamate; L-alanylglycine; L-alanyl-L-histidine; L-alanyl-L-leucine; L-alanyl-L-threonine; Allantoin; L-arabinose; Arbutin; L-arginine; L-asparagine; calcium(2+); Cadmium; L-cysteinylglycine; Chloride; Carbon dioxide; Co2+; cytosine; Cu2+; Dopamine; Ethanol; Fe3+; Folate; Formate; D-Fructose; galactitol; D-Glucosamine; D-glucose; D-gluconate; L-glutamine; L-glutamate; Glycyl-L-asparagine; Glycyl-L-aspartate; Glycerol; Glycerol 3-phosphate; Gly-Cys; Glycyl-L-glutamine; Glycyl-L-glutamate; Glycylleucine; Glycyl-L-methionine; Glycylphenylalanine; Glycylproline; Glycyl-L-tyrosine; Guanine; proton; Water; Hg2+; L-histidine; Hypoxanthine; L-isoleucine; potassium; D-lactate; L-lactate; L-leucine; L-lysine; Maltose; maltotriose; D-Mannose; Melibiose; D-Methionine; L-methionine; L-methionyl-L-alanine; L-Methionine Sulfoxide; magnesium; Mn2+; D-Mannitol; Menaquinone 8; Sodium; Nicotinate; Ammonium; O2; octadecanoate (n-C18:0); Lead; L-phenylalanine; Protoheme; hydrogenphosphate; (R)-Pantothenate; Phenylpropanoate; L-proline; Putrescine; pullulan (n=1200 repeat units, alpha-1,4 and alph-1,6 bounds); Pyridoxamine; Pyridoxal; Pyridoxine; Raffinose; D-ribose; Riboflavin; Salicin; D-glucitol; L-serine; Siroheme; sulfate; Spermidine; Serotonin; Succinate; Sucrose; Thiamin; Thymidine; Trehalose; L-tryptophan; Tryptamine; L-tyrosine; uracil; L-valine; Xanthine; Zinc.